L-proline degradation into L-glutamate in Pseudoduganella ginsengisoli

Class: Amino-acid degradation. Proteins placed by automatic annotation (unreviewed entries).

Sub-pathway: L-glutamate from L-proline
Step 2 of 2: L-glutamate gamma-semialdehyde dehydrogenase (EC 1.2.1.88); proline dehydrogenase (EC 1.5.5.2). Genes: putA (GM668_13420, A0A6L6Q0X8)
  L-glutamate 5-semialdehyde + NAD(+) + H2O = L-glutamate + NADH + 2 H(+) [RHEA:30235]
  L-proline + a quinone = (S)-1-pyrroline-5-carboxylate + a quinol + H(+) [RHEA:23784]
